Citrate cycle (TCA cycle) - Nocardia asteroides
KEGG pathway nad00020
Organism: Nocardia asteroides (Prokaryotes > Bacteria > Actinomycetota > Nocardia)
Projected from a reference pathway through KEGG orthologs, so not all of it need apply to this organism.
Class: Metabolism > Carbohydrate metabolism

The citrate cycle (TCA cycle, Krebs cycle) is an important aerobic pathway for the final steps of the oxidation of carbohydrates and fatty acids. The cycle starts with acetyl-CoA, the activated form of acetate, derived from glycolysis and pyruvate oxidation for carbohydrates and from beta oxidation of fatty acids. The two-carbon acetyl group in acetyl-CoA is transferred to the four-carbon compound of oxaloacetate to form the six-carbon compound of citrate. In a series of reactions two carbons in citrate are oxidized to CO2 and the reaction pathway supplies NADH for use in the oxidative phosphorylation and other metabolic processes. The pathway also supplies important precursor metabolites including 2-oxoglutarate. At the end of the cycle the remaining four-carbon part is transformed back to oxaloacetate. According to the genome sequence data, many organisms seem to lack genes for the full cycle, but contain genes for specific segments.

Citrate cycle (TCA cycle, Krebs cycle) (module M00009, complete in this genome):
1. Acetyl-CoA + Oxaloacetate <=> Citrate. Citrate + CoA <=> Acetyl-CoA + H2O + Oxaloacetate (R00351, EC 2.3.3.1, 2.3.3.5). Catalysed by citrate synthase: citA (NCTC11293_01461), gltA2 (NCTC11293_01464), gltA (NCTC11293_05411).
2. Citrate <=> Isocitrate. Citrate <=> cis-Aconitate + H2O (R01325, EC 4.2.1.3). Catalysed by aconitate hydratase: acnA (NCTC11293_04855). Then: Isocitrate <=> cis-Aconitate + H2O (R01900, EC 4.2.1.3). Catalysed by aconitate hydratase: acnA. Alternatively: Citrate <=> Isocitrate (R01324, EC 4.2.1.3). Catalysed by aconitate hydratase: acnA.
3. Isocitrate => 2-Oxoglutarate. Isocitrate + NADP+ <=> Oxalosuccinate + NADPH + H+ (R01899, EC 1.1.1.42). Catalysed by isocitrate dehydrogenase: NCTC11293_01755. Then: Oxalosuccinate <=> 2-Oxoglutarate + CO2 (R00268, EC 1.1.1.42). Catalysed by isocitrate dehydrogenase: NCTC11293_01755. Alternatively: Isocitrate + NADP+ <=> 2-Oxoglutarate + CO2 + NADPH + H+ (R00267, EC 1.1.1.42). Catalysed by isocitrate dehydrogenase: NCTC11293_01755.
4. 2-Oxoglutarate + Enzyme N6-(lipoyl)lysine => [Dihydrolipoyllysine-residue succinyltransferase] S-succinyldihydrolipoyllysine. 2-Oxoglutarate + Thiamin diphosphate <=> 3-Carboxy-1-hydroxypropyl-ThPP + CO2 (R00621, EC 1.2.4.2). Catalysed by multifunctional 2-oxoglutarate metabolism enzyme: kgd (NCTC11293_05991). Then: 3-Carboxy-1-hydroxypropyl-ThPP + Enzyme N6-(lipoyl)lysine <=> [Dihydrolipoyllysine-residue succinyltransferase] S-succinyldihydrolipoyllysine + Thiamin diphosphate (R03316, EC 1.2.4.2). Catalysed by multifunctional 2-oxoglutarate metabolism enzyme: kgd. Alternatively: 2-Oxoglutarate + Enzyme N6-(lipoyl)lysine <=> [Dihydrolipoyllysine-residue succinyltransferase] S-succinyldihydrolipoyllysine + CO2 (R01700, EC 1.2.4.2). Catalysed by multifunctional 2-oxoglutarate metabolism enzyme: kgd.
5. [Dihydrolipoyllysine-residue succinyltransferase] S-succinyldihydrolipoyllysine <=> Succinyl-CoA + Enzyme N6-(dihydrolipoyl)lysine. Succinyl-CoA + Enzyme N6-(dihydrolipoyl)lysine <=> CoA + [Dihydrolipoyllysine-residue succinyltransferase] S-succinyldihydrolipoyllysine (R02570, EC 2.3.1.61). Catalysed by multifunctional 2-oxoglutarate metabolism enzyme: kgd.
6. Enzyme N6-(dihydrolipoyl)lysine <=> Enzyme N6-(lipoyl)lysine. Enzyme N6-(dihydrolipoyl)lysine + NAD+ <=> Enzyme N6-(lipoyl)lysine + NADH + H+ (R07618, EC 1.8.1.4). Catalysed by dihydrolipoyl dehydrogenase: lpd (NCTC11293_00201).
7. Succinyl-CoA <=> Succinate. ATP + Succinate + CoA <=> ADP + Orthophosphate + Succinyl-CoA (R00405, EC 6.2.1.5). Catalysed by succinyl-CoA synthetase alpha subunit: sucD (NCTC11293_06365); succinyl-CoA synthetase beta subunit: sucC (NCTC11293_06366).
8. Succinate <=> Fumarate. Quinone + Succinate <=> Hydroquinone + Fumarate (R02164, EC 1.3.5.1). Catalysed by succinate dehydrogenase flavoprotein subunit: sdhA_1 (NCTC11293_00668), sdhA_2 (NCTC11293_01801); succinate dehydrogenase iron-sulfur subunit: frdB (NCTC11293_00669), sdhB (NCTC11293_01800); succinate dehydrogenase cytochrome b subunit: NCTC11293_01803; succinate dehydrogenase membrane anchor subunit: NCTC11293_01802.
9. Fumarate <=> (S)-Malate. (S)-Malate <=> Fumarate + H2O (R01082, EC 4.2.1.2). Catalysed by fumarate hydratase, class I: fumA (NCTC11293_04498); fumarate hydratase, class II: fumC (NCTC11293_06141).
10. (S)-Malate => Oxaloacetate. (S)-Malate + NAD+ <=> Oxaloacetate + NADH + H+ (R00342, EC 1.1.1.37). Catalysed by malate dehydrogenase: mdh (NCTC11293_05012). Alternatively: (S)-Malate + Quinone <=> Oxaloacetate + Hydroquinone (R00361, EC 1.1.5.4). Catalysed by malate dehydrogenase (quinone): mqo_1 (NCTC11293_04359), mqo_2 (NCTC11293_05284).

Pyruvate oxidation, pyruvate => acetyl-CoA (module M00307, complete in this genome):
1. Pyruvate + Thiamin diphosphate => 2-(alpha-Hydroxyethyl)thiamine diphosphate. Pyruvate + Thiamin diphosphate <=> 2-(alpha-Hydroxyethyl)thiamine diphosphate + CO2 (R00014, EC 1.2.4.1). Catalysed by pyruvate dehydrogenase E1 component: aceE (NCTC11293_02574).
2. 2-(alpha-Hydroxyethyl)thiamine diphosphate + Enzyme N6-(lipoyl)lysine <=> [Dihydrolipoyllysine-residue acetyltransferase] S-acetyldihydrolipoyllysine + Thiamin diphosphate (R03270, EC 1.2.4.1). Catalysed by pyruvate dehydrogenase E1 component: aceE.
3. [Dihydrolipoyllysine-residue acetyltransferase] S-acetyldihydrolipoyllysine <=> Acetyl-CoA + Enzyme N6-(dihydrolipoyl)lysine. Acetyl-CoA + Enzyme N6-(dihydrolipoyl)lysine <=> CoA + [Dihydrolipoyllysine-residue acetyltransferase] S-acetyldihydrolipoyllysine (R02569, EC 2.3.1.12). Catalysed by pyruvate dehydrogenase E2 component (dihydrolipoyllysine-residue acetyltransferase): dlaT (NCTC11293_02722).
  Alternative to steps 1-3: Pyruvate => Acetyl-CoA. Pyruvate + CoA + NAD+ <=> Acetyl-CoA + CO2 + NADH + H+ (R00209, EC 1.2.1.104). Catalysed by pyruvate dehydrogenase E1 component: aceE; dihydrolipoyl dehydrogenase: lpd; pyruvate dehydrogenase E2 component (dihydrolipoyllysine-residue acetyltransferase): dlaT.
4. Enzyme N6-(dihydrolipoyl)lysine <=> Enzyme N6-(lipoyl)lysine. Reaction R07618 (lpd), as in step 6 of module M00009.

Further reactions:
  Oxaloacetate => Phosphoenolpyruvate. GTP + Oxaloacetate <=> GDP + Phosphoenolpyruvate + CO2 (R00431, EC 4.1.1.32). Catalysed by phosphoenolpyruvate carboxykinase (GTP): pckG (NCTC11293_00531).
  Oxaloacetate => Phosphoenolpyruvate. ITP + Oxaloacetate <=> IDP + Phosphoenolpyruvate + CO2 (R00726, EC 4.1.1.32). Catalysed by phosphoenolpyruvate carboxykinase (GTP): pckG.
  Pyruvate => Oxaloacetate. ATP + Pyruvate + HCO3- <=> ADP + Orthophosphate + Oxaloacetate (R00344, EC 6.4.1.1). Catalysed by pyruvate carboxylase: cfiB (NCTC11293_05408).

Modules complete in this genome:
  Citrate cycle, first carbon oxidation, oxaloacetate => 2-oxoglutarate (M00010)
  Citrate cycle, second carbon oxidation, 2-oxoglutarate => oxaloacetate (M00011)
  Gluconeogenesis, oxaloacetate => fructose-6P (M00003)
  Citrate cycle (TCA cycle, Krebs cycle) (M00009)
  Pyruvate oxidation, pyruvate => acetyl-CoA (M00307)
  Methylcitrate cycle (M00982)
